Organism: Pragia fontium 24613, genome GCF_001026985.1 (Gammaproteobacteria); 3 of 3 orthologous groups of one pathway present.

- ThrB, Homoserine kinase (COG0083; EC 2.7.1.39): QQ39_RS03930 (WP_047780068.1, 309 aa)
- SrkA, Homoserine kinase (COG2334; EC 2.7.1.39): QQ39_RS17425 (WP_047782335.1, 328 aa)
- ThrC, Threonine synthase (COG0498; EC 4.2.3.1): QQ39_RS03935 (WP_047780069.1, 429 aa)

Pathway or system: Threonine biosynthesis.
